Lipoprotein biosynthesis (signal peptide cleavage) in Flintibacter faecis

Class: Protein modification. Proteins placed by automatic annotation (unreviewed entries).

Other members. Genes: lspA (H8S55_02040, A0A8J6M321)
